Organism: Pelosinus fermentans JBW45, genome GCF_000271665.2 (Negativicutes); 23 of 26 orthologous groups of one pathway present.

- AlaS, Alanyl-tRNA synthetase (COG0013; EC 6.1.1.7): JBW_RS12170 (WP_007952831.1, 872 aa)
  tRNA(Ala) + L-alanine + ATP = L-alanyl-tRNA(Ala) + AMP + diphosphate
- AsnS, Aspartyl/asparaginyl-tRNA synthetase (COG0017; EC 6.1.1.22): JBW_RS14115 (WP_007953748.1, 430 aa)
  tRNA(Asn) + L-asparagine + ATP = L-asparaginyl-tRNA(Asn) + AMP + diphosphate + H(+)
- ArgS, Arginyl-tRNA synthetase (COG0018; EC 6.1.1.19): JBW_RS20300 (WP_007953960.1, 554 aa)
  tRNA(Arg) + L-arginine + ATP = L-arginyl-tRNA(Arg) + AMP + diphosphate
- AspS, Aspartyl-tRNA synthetase (COG0173; EC 6.1.1.12): JBW_RS12220 (WP_007952840.1, 597 aa)
  tRNA(Asp) + L-aspartate + ATP = L-aspartyl-tRNA(Asp) + AMP + diphosphate
- CysS, Cysteinyl-tRNA synthetase (COG0215; EC 6.1.1.16): JBW_RS19340 (WP_007957338.1, 481 aa)
  tRNA(Cys) + L-cysteine + ATP = L-cysteinyl-tRNA(Cys) + AMP + diphosphate
- GatA, Asp-tRNAAsn/Glu-tRNAGln amidotransferase A subunit or related amidase (COG0154; EC 6.3.5.7): JBW_RS14310 (WP_007957625.1, 487 aa)
  L-glutamyl-tRNA(Gln) + L-glutamine + ATP + H2O = L-glutaminyl-tRNA(Gln) + L-glutamate + ADP + phosphate + H(+)
- GatB, Asp-tRNAAsn/Glu-tRNAGln amidotransferase B subunit (COG0064): JBW_RS14305 (WP_007957624.1, 478 aa)
- GatC, Asp-tRNAAsn/Glu-tRNAGln amidotransferase C subunit (COG0721): JBW_RS14315 (WP_007931760.1, 96 aa)
- GlyS, Glycyl-tRNA synthetase beta subunit (COG0751; EC 6.1.1.14): JBW_RS09430 (WP_007954327.1, 686 aa)
  tRNA(Gly) + glycine + ATP = glycyl-tRNA(Gly) + AMP + diphosphate
- GlyQ, Glycyl-tRNA synthetase alpha subunit (COG0752; EC 6.1.1.14): JBW_RS09425 (WP_007954328.1, 291 aa)
  tRNA(Gly) + glycine + ATP = glycyl-tRNA(Gly) + AMP + diphosphate
- HisS, Histidyl-tRNA synthetase (COG0124; EC 6.1.1.21): JBW_RS12225 (WP_007952842.1, 421 aa), JBW_RS14460 (WP_007957672.1, 398 aa)
  tRNA(His) + L-histidine + ATP = L-histidyl-tRNA(His) + AMP + diphosphate + H(+)
- IleS, Isoleucyl-tRNA synthetase (COG0060; EC 6.1.1.5): JBW_RS10240 (WP_007953075.1, 928 aa), JBW_RS12675 (WP_036680041.1, 1033 aa)
  tRNA(Ile) + L-isoleucine + ATP = L-isoleucyl-tRNA(Ile) + AMP + diphosphate
- LeuS, Leucyl-tRNA synthetase (COG0495; EC 6.1.1.4): JBW_RS09225 (WP_007954414.1, 826 aa)
  tRNA(Leu) + L-leucine + ATP = L-leucyl-tRNA(Leu) + AMP + diphosphate
- LysU, Lysyl-tRNA synthetase (class II) (COG1190; EC 6.1.1.6): JBW_RS19520 (WP_007956149.1, 497 aa)
  tRNA(Lys) + L-lysine + ATP = L-lysyl-tRNA(Lys) + AMP + diphosphate
- MetG, Methionyl-tRNA synthetase (COG0143; EC 6.1.1.10): JBW_RS02465 (WP_200897009.1, 651 aa)
  tRNA(Met) + L-methionine + ATP = L-methionyl-tRNA(Met) + AMP + diphosphate
- PheS, Phenylalanyl-tRNA synthetase alpha subunit (COG0016; EC 6.1.1.20): JBW_RS12435 (WP_007952628.1, 340 aa)
  tRNA(Phe) + L-phenylalanine + ATP = L-phenylalanyl-tRNA(Phe) + AMP + diphosphate + H(+)
- PheT, Phenylalanyl-tRNA synthetase beta subunit (COG0072; EC 6.1.1.20): JBW_RS12430 (WP_007952629.1, 811 aa)
  tRNA(Phe) + L-phenylalanine + ATP = L-phenylalanyl-tRNA(Phe) + AMP + diphosphate + H(+)
- ProS, Prolyl-tRNA synthetase (COG0442; EC 6.1.1.15): JBW_RS10010 (WP_007953563.1, 567 aa)
  tRNA(Pro) + L-proline + ATP = L-prolyl-tRNA(Pro) + AMP + diphosphate
- SerS, Seryl-tRNA synthetase (COG0172; EC 6.1.1.11): JBW_RS02230 (WP_007958666.1, 424 aa)
  (1) tRNA(Ser) + L-serine + ATP = L-seryl-tRNA(Ser) + AMP + diphosphate + H(+). (2) tRNA(Sec) + L-serine + ATP = L-seryl-tRNA(Sec) + AMP + diphosphate + H(+)
- TrpS, Tryptophanyl-tRNA synthetase (COG0180; EC 6.1.1.2): JBW_RS11885 (WP_007953417.1, 329 aa)
  tRNA(Trp) + L-tryptophan + ATP = L-tryptophyl-tRNA(Trp) + AMP + diphosphate + H(+)
- TyrS, Tyrosyl-tRNA synthetase (COG0162; EC 6.1.1.1): JBW_RS12380 (WP_007961505.1, 406 aa)
  tRNA(Tyr) + L-tyrosine + ATP = L-tyrosyl-tRNA(Tyr) + AMP + diphosphate + H(+)
- ThrS, Threonyl-tRNA synthetase (COG0441; EC 6.1.1.3): JBW_RS12475 (WP_007952615.1, 636 aa)
  tRNA(Thr) + L-threonine + ATP = L-threonyl-tRNA(Thr) + AMP + diphosphate + H(+)
- ValS, Valyl-tRNA synthetase (COG0525; EC 6.1.1.9): JBW_RS08515 (WP_007957285.1, 892 aa)
  tRNA(Val) + L-valine + ATP = L-valyl-tRNA(Val) + AMP + diphosphate
Not found in this genome: GRS1 (COG0423), LysS (COG1384), SepRS (COG2024)

Pathway or system: Aminoacyl-tRNA synthetases.
